Cytoskeleton organisation > endoplasmic reticulum-cytoskeleton-plasma membrane interface > actin-binding protein (NET3)
Trifolium pratense, MapMan bin assignment (PLAZA 5.0)

Identifier: 20.7.2
Parent bin: Cytoskeleton organisation > endoplasmic reticulum-cytoskeleton-plasma membrane interface

Genes assigned to this bin (2):
- TPR.G16923
- TPR.G32287
